Pathway: Naphthalene degradation - Pseudohongiella spirulinae
KEGG pathway pspi00626
Organism: Pseudohongiella spirulinae (Prokaryotes > Bacteria > other Gammaproteobacteria > Pseudohongiella)
Projected from a reference pathway through KEGG orthologs, so not all of it need apply to this organism.
Class: Metabolism > Xenobiotics biodegradation and metabolism

[Reactions]
  1-Hydroxymethylnaphthalene => 1-Naphthaldehyde. 1-Hydroxymethylnaphthalene + NAD+ <=> 1-Naphthaldehyde + NADH + H+ (R06917, EC 1.1.1.1). Catalysed by S-(hydroxymethyl)glutathione dehydrogenase / alcohol dehydrogenase: PS2015_948; alcohol dehydrogenase, propanol-preferring: PS2015_818.
  (2-Naphthyl)methanol => 2-Naphthaldehyde. (2-Naphthyl)methanol + NAD+ <=> 2-Naphthaldehyde + NADH + H+ (R06927, EC 1.1.1.1). Catalysed by S-(hydroxymethyl)glutathione dehydrogenase / alcohol dehydrogenase: PS2015_948; alcohol dehydrogenase, propanol-preferring: PS2015_818.
